Organism: Corynebacterium oculi. Proteins placed by automatic annotation (unreviewed entries).

Sub-pathway: UDP-alpha-D-glucuronate from UDP-alpha-D-glucose
Step 1 of 1: UDP-glucose 6-dehydrogenase (EC 1.1.1.22). Genes: ywqF (Cocul_02283, A0A0Q0YLF9)
  UDP-alpha-D-glucose + 2 NAD(+) + H2O = UDP-alpha-D-glucuronate + 2 NADH + 3 H(+) [RHEA:23596]

Pathway: UDP-alpha-D-glucuronate biosynthesis (nucleotide-sugar biosynthesis) in Corynebacterium oculi.
